Organism: Adlercreutzia equolifaciens subsp. celatus DSM 18785. Proteins placed by automatic annotation (unreviewed entries).

Member: UDP-N-acetylglucosamine diphosphorylase (EC 2.7.7.23); glucosamine-1-phosphate N-acetyltransferase (EC 2.3.1.157). Genes: glmU (DMP10_07930, A0A3N0ARB2)
  N-acetyl-alpha-D-glucosamine 1-phosphate + UTP + H(+) = UDP-N-acetyl-alpha-D-glucosamine + diphosphate [RHEA:13509]
  alpha-D-glucosamine 1-phosphate + acetyl-CoA = N-acetyl-alpha-D-glucosamine 1-phosphate + CoA + H(+) [RHEA:13725]

Pathway: LPS lipid A biosynthesis (bacterial outer membrane biogenesis) in Adlercreutzia equolifaciens subsp. celatus DSM 18785.
